Pyridoxine 5'-phosphate biosynthesis in Ornithinimicrobium cerasi

Class: Cofactor biosynthesis. Proteins placed by automatic annotation (unreviewed entries).

Sub-pathway: pyridoxine 5'-phosphate from D-erythrose 4-phosphate
Step 3 of 5: phosphoserine transaminase (EC 2.6.1.52). Genes: serC (SAMN05421879_104133, A0A285VLW6)
  O-phospho-L-serine + 2-oxoglutarate = 3-phosphooxypyruvate + L-glutamate [RHEA:14329]
  4-(phosphooxy)-L-threonine + 2-oxoglutarate = (R)-3-hydroxy-2-oxo-4-phosphooxybutanoate + L-glutamate [RHEA:16573]
